Pathway: Fructose and mannose metabolism - Embleya australiensis MST-111070
KEGG pathway eaus00051
Organism: Embleya australiensis MST-111070
Projected from a reference pathway through KEGG orthologs, so not all of it need apply to this organism.
Only part of this genome's gene assignments is listed here.
Class: Metabolism > Carbohydrate metabolism

## Reactions
  D-Fructose 1,6-bisphosphate => D-Fructose 6-phosphate. D-Fructose 1,6-bisphosphate + H2O <=> D-Fructose 6-phosphate + Orthophosphate (R00762, EC 3.1.3.11). Catalysed by fructose-1,6-bisphosphatase II: glpX (ACMXN5_12850).
